Central Metabolism in Cupriavidus basilensis 4G11
Subsystem of EMBL GEMs Cupriavidus basilensis 4G11, a genome-scale metabolic model of Cupriavidus basilensis 4G11. It holds 4 reactions and 6 genes.
The model file names no subsystems; reactions are grouped by the subsystem or pathway that their identifiers have in BiGG, VMH, KEGG or MetaCyc, so a group may be only a fragment of its pathway.

reaction | equation | compartment | EC | gene rule | PMID
Glycerol-3-phosphate dehydrogenase (FAD) | Flavin adenine dinucleotide oxidized + Glycerol 3-phosphate → Dihydroxyacetone phosphate + Flavin adenine dinucleotide reduced | cytosol | 1.1.99.5 | WP_043347742.1 | -
Gamma-hydroxybutyrate dehydrogenase (NADPH) | H+ + Nicotinamide adenine dinucleotide phosphate - reduced + Succinic semialdehyde ⇌ Gamma-hydroxybutyrate + Nicotinamide adenine dinucleotide phosphate | cytosol | 1.1.1.-, 1.1.1. | WP_043354497.1 | -
Inositol 2-dehydrogenase | Myo-Inositol + Nicotinamide adenine dinucleotide → H+ + Nicotinamide adenine dinucleotide - reduced + 2-Inosose | cytosol | 1.1.1.18 | WP_043356026.1 | -
3-oxoacid CoA-transferase (Succinyl-CoA: acetoacetate) | Acetoacetate + Succinyl-CoA → Acetoacetyl-CoA + Succinate | cytosol | 2.8.3.5 | WP_043345023.1 or WP_082055096.1 or (F7R26_RS06855 and WP_043345023.1) | -

Genes: WP_043347742.1, WP_043354497.1, WP_043356026.1, WP_043345023.1, WP_082055096.1, F7R26_RS06855